L-methionine biosynthesis via salvage pathway in Liquorilactobacillus aquaticus DSM 21051

Class: Amino-acid biosynthesis. Proteins placed by automatic annotation (unreviewed entries).

Sub-pathway: S-methyl-5-thio-alpha-D-ribose 1-phosphate from S-methyl-5'-thioadenosine (hydrolase route)
Step 1 of 2: adenosylhomocysteine nucleosidase (EC 3.2.2.9). Genes: FC19_GL000818 (A0A0R2D892)
  5'-deoxyadenosine + H2O = 5-deoxy-D-ribose + adenine [RHEA:29859]
